A KEGG organism pathway
Organism: Marinomonas primoryensis (Prokaryotes > Bacteria > other Gammaproteobacteria > Marinomonas)
Genes are placed on KEGG's reference pathway by orthology. The organism may not use every step.

## Reaction sequence 1
Step 1: L-Glutamate => gamma-L-Glutamyl-L-cysteine. ATP + L-Glutamate + L-Cysteine <=> ADP + Orthophosphate + gamma-L-Glutamyl-L-cysteine (R00894, EC 6.3.2.2). Catalysed by glutamate---cysteine ligase: MP3633_3274.
Step 2: gamma-L-Glutamyl-L-cysteine => Glutathione. ATP + gamma-L-Glutamyl-L-cysteine + Glycine <=> ADP + Orthophosphate + Glutathione (R00497, EC 6.3.2.3). Catalysed by glutathione synthase: MP3633_3673.

## Further reactions
  5-Oxoproline => L-Glutamate. ATP + 5-Oxoproline + 2 H2O <=> ADP + Orthophosphate + L-Glutamate (R00251, EC 3.5.2.9). Catalysed by 5-oxoprolinase (ATP-hydrolysing) subunit A: MP3633_0245.
  NADPH + Glutathione disulfide => NADP+ + Glutathione. 2 Glutathione + NADP+ <=> Glutathione disulfide + NADPH + H+ (R00115, EC 1.8.1.7). Catalysed by glutathione reductase (NADPH): MP3633_1794.
  Cys-Gly => Glycine + L-Cysteine. Cys-Gly + H2O <=> L-Cysteine + Glycine (R00899, EC 3.4.11.1, 3.4.11.2). Catalysed by leucyl aminopeptidase: MP3633_0388; aminopeptidase N: MP3633_1947.
  Spermidine + Glutathione => Glutathionylspermidine. ATP + Glutathione + Spermidine <=> ADP + Orthophosphate + Glutathionylspermidine (R01917, EC 6.3.1.8). Catalysed by glutathionylspermidine amidase/synthetase: MP3633_0175.
  Glutathionylspermidine => Spermidine + Glutathione. Glutathionylspermidine + H2O <=> Glutathione + Spermidine (R01918, EC 3.5.1.78). Catalysed by glutathionylspermidine amidase/synthetase: MP3633_0175.
  RX + Glutathione => R-S-Glutathione. RX + Glutathione <=> Halide + R-S-Glutathione (R03522, EC 2.5.1.18). Catalysed by glutathione S-transferase: MP3633_2980, MP3633_3103, MP3633_0187, MP3633_0263, MP3633_0296.
  R-S-Cysteinylglycine => S-Substituted L-cysteine + Glycine. R-S-Cysteinylglycine + H2O <=> S-Substituted L-cysteine + Glycine (R04951, EC 3.4.11.1, 3.4.11.2). Catalysed by leucyl aminopeptidase: MP3633_0388; aminopeptidase N: MP3633_1947.
  Glutathione => Glutathione disulfide. 2 Glutathione + ROOH <=> Glutathione disulfide + H2O + ROH (R12578, EC 1.11.1.27). Catalysed by glutaredoxin/glutathione-dependent peroxiredoxin: MP3633_0443.
  NADP+ => NADPH. Isocitrate + NADP+ <=> 2-Oxoglutarate + CO2 + NADPH + H+ (R00267, EC 1.1.1.42). Catalysed by isocitrate dehydrogenase: MP3633_0996.
  NADP+ => NADPH. 6-Phospho-D-gluconate + NADP+ <=> D-Ribulose 5-phosphate + CO2 + NADPH + H+ (R01528, EC 1.1.1.44). Catalysed by 6-phosphogluconate dehydrogenase: MP3633_0809.
  NADP+ => NADPH. beta-D-Glucose 6-phosphate + NADP+ <=> D-Glucono-1,5-lactone 6-phosphate + NADPH + H+ (R02736, EC 1.1.1.363, 1.1.1.49). Catalysed by glucose-6-phosphate 1-dehydrogenase: MP3633_0719.
  L-Ornithine => Putrescine. L-Ornithine <=> Putrescine + CO2 (R00670, EC 4.1.1.17). Catalysed by ornithine decarboxylase: MP3633_1955.

This pathway is Glutathione metabolism - Marinomonas primoryensis.
KEGG pathway mpri00480
Class: Metabolism > Metabolism of other amino acids

## Modules complete in this genome
  Glutathione biosynthesis, glutamate => glutathione (M00118)
